# Secondary metabolism > phenolics > p-coumaroyl-CoA biosynthesis > phenylalanine ammonia lyase activity > phenylalanine ammonia lyase (PAL)

Organism: Arabidopsis thaliana
Source: MapMan bin assignment (MapMan store resource 532)

Genes assigned to this bin (4):
PAL4 PAL1 PAL3 PAL2

Identifier: 9.2.1.1.1
Parent bin: Secondary metabolism > phenolics > p-coumaroyl-CoA biosynthesis > phenylalanine ammonia lyase activity
